# Nutrient uptake > transition metal homeostasis > regulation > iron cation sensor protein (HRZ/BRUTUS)

Organism: Glycine max
Source: MapMan bin assignment (MapMan store resource 533)

Genes assigned to this bin (6):
LOC100791354, LOC100776832, LOC100801725, LOC100803002, LOC100783072, LOC100802706

Identifier: 25.4.2.3
Parent bin: Nutrient uptake > transition metal homeostasis > regulation
